# Biosynthesis of vancomycin group antibiotics - Dactylosporangium vinaceum NRRL B-16297
KEGG pathway dvc01055
Organism: Dactylosporangium vinaceum NRRL B-16297 (Prokaryotes > Bacteria > Actinomycetota > Dactylosporangium)
Genes are placed on KEGG's reference pathway by orthology. The organism may not use every step.
Class: Metabolism > Metabolism of terpenoids and polyketides

## Reactions
dTDP-glucose => dTDP-4-oxo-6-deoxy-D-glucose. dTDP-glucose <=> dTDP-4-oxo-6-deoxy-D-glucose + H2O (R06513, EC 4.2.1.46). Catalysed by dTDP-glucose 4,6-dehydratase: rfbB (Dvina_05985), rfbB (Dvina_36905), Dvina_51860, rfbB (Dvina_51880), Dvina_53235.
dTDP-4-oxo-6-deoxy-D-glucose => dTDP-3,4-dioxo-2,6-dideoxy-D-glucose. dTDP-4-oxo-6-deoxy-D-glucose <=> dTDP-3,4-dioxo-2,6-dideoxy-D-glucose + H2O (R05518, EC 4.2.1.159). Catalysed by dTDP-4-dehydro-6-deoxy-alpha-D-glucopyranose 2,3-dehydratase: Dvina_05940, Dvina_31405.
dTDP-3-amino-2,3,6-trideoxy-C-methyl-D-erythro-hexopyranos-4-ulose <=> dTDP-L-4-oxovancosamine (R06628, EC 5.1.3.-). Catalysed by 5-epimerase: Dvina_17755.
3,5-Dihydroxyphenylglyoxylate => 3,5-Dihydroxy-phenylglycine. 3,5-Dihydroxy-phenylglycine + 2-Oxoglutarate <=> 3,5-Dihydroxyphenylglyoxylate + L-Glutamate (R06634, EC 2.6.1.103). Catalysed by (S)-3,5-dihydroxyphenylglycine transaminase: Dvina_13755.
L-Tyrosine + 4-Hydroxyphenylglyoxylate => 3-(4-Hydroxyphenyl)pyruvate + L-4-Hydroxyphenylglycine. 4-Hydroxyphenylglyoxylate + L-Tyrosine <=> L-4-Hydroxyphenylglycine + 3-(4-Hydroxyphenyl)pyruvate (R06626, EC 2.6.1.103). Catalysed by (S)-3,5-dihydroxyphenylglycine transaminase: Dvina_13755.
3-(4-Hydroxyphenyl)pyruvate => (S)-4-Hydroxymandelate. 3-(4-Hydroxyphenyl)pyruvate + Oxygen <=> (S)-4-Hydroxymandelate + CO2 (R06632, EC 1.13.11.46). Catalysed by 4-hydroxymandelate synthase: hppD (Dvina_13810), hppD (Dvina_18685).
(S)-4-Hydroxymandelate => 4-Hydroxyphenylglyoxylate. (S)-4-Hydroxymandelate + Oxygen <=> 4-Hydroxyphenylglyoxylate + Hydrogen peroxide (R06633, EC 1.1.3.46). Catalysed by 4-hydroxymandelate oxidase: Dvina_13750, Dvina_17890, Dvina_20420, Dvina_38790.

## Other genes on the map
Dvina_18580: tryptophan 7-halogenase [K16431; EC 1.14.19.-]
Dvina_39180: glycosyltransferase family 1 protein [K16444; EC 2.4.1.310]
